gondoate biosynthesis (anaerobic) in Ectocarpus crouaniorum
Subsystem of 16bestgem Ectocarpus crouaniorum 2c MALE, a genome-scale metabolic model of Ectocarpus crouaniorum. It holds 4 reactions and 20 genes.

- an oleoyl-[acp] + a malonyl-[acp] + H+ → an (11Z)-3-oxo-icos-11-enoyl-[acp] + a soluble [acyl-carrier protein] + CO2 in the cytosol. RXN-16629, encoded by (E_crouaniorum_2c_M_contig1_796_1) or (E_crouaniorum_2c_M_contig11_1598_1) or (E_crouaniorum_2c_M_contig1_70_1) or (E_crouaniorum_2c_M_contig1_71_1) or (E_crouaniorum_2c_M_contig30_9569_1) or (E_crouaniorum_2c_M_contig2_5233_1) or (E_crouaniorum_2c_M_contig2_5360_1) or (E_crouaniorum_2c_M_contig1_70_1 and E_crouaniorum_2c_M_contig2_5360_1) or (E_crouaniorum_2c_M_contig1_66_1).
- an (11Z)-3-oxo-icos-11-enoyl-[acp] + NADPH + H+ → a (3R,11Z)-3-hydroxy-icos-11-enoyl-[acp] + NADP+ in the cytosol. RXN-16630, encoded by (E_crouaniorum_2c_M_contig18_4078_1) or (E_crouaniorum_2c_M_contig27_8192_1) or (E_crouaniorum_2c_M_contig67_16073_1) or (E_crouaniorum_2c_M_contig27_8038_1) or (E_crouaniorum_2c_M_contig18_4385_1) or (E_crouaniorum_2c_M_contig7_16424_1) or (E_crouaniorum_2c_M_contig11_1458_1).
- a (3R,11Z)-3-hydroxy-icos-11-enoyl-[acp] → a (2E,11Z)-icosa-2,11-dienoyl-[acp] + H2O in the cytosol. RXN-16631, encoded by E_crouaniorum_2c_M_contig34_10417_1.
- a (2E,11Z)-icosa-2,11-dienoyl-[acp] + NADH + H+ → a gondoyl-[acp] + NAD+ in the cytosol. enoyl-[acyl-carrier-protein] reductase, encoded by (E_crouaniorum_2c_M_contig16_3559_1) or (E_crouaniorum_2c_M_contig2_5270_1) or (E_crouaniorum_2c_M_contig44_12839_1) or (E_crouaniorum_2c_M_contig39_11503_1).